A KEGG organism pathway
Organism: Sphingomonas sp. KC8 (Prokaryotes > Bacteria > Alphaproteobacteria > Sphingomonas)
Projected from a reference pathway through KEGG orthologs, so not all of it need apply to this organism.

## Reaction sequence 1
Step 1: Pimeloyl-[acyl-carrier protein] => 8-Amino-7-oxononanoate. Pimeloyl-[acyl-carrier protein] + L-Alanine <=> 8-Amino-7-oxononanoate + Acyl-carrier protein + CO2 (R10124, EC 2.3.1.47). Catalysed by 8-amino-7-oxononanoate synthase: KC8_16275.
Step 2: New starting compound: Pimeloyl-CoA => 8-Amino-7-oxononanoate. Pimeloyl-CoA + L-Alanine <=> 8-Amino-7-oxononanoate + CoA + CO2 (R03210, EC 2.3.1.47). Catalysed by 8-amino-7-oxononanoate synthase: KC8_16275.
Step 3: 8-Amino-7-oxononanoate => 7,8-Diaminononanoate. S-Adenosyl-L-methionine + 8-Amino-7-oxononanoate <=> S-Adenosyl-4-methylthio-2-oxobutanoate + 7,8-Diaminononanoate (R03231, EC 2.6.1.62). Catalysed by adenosylmethionine---8-amino-7-oxononanoate aminotransferase: KC8_16260.
Step 4: 7,8-Diaminononanoate => Dethiobiotin. ATP + 7,8-Diaminononanoate + CO2 <=> ADP + Orthophosphate + Dethiobiotin (R03182, EC 6.3.3.3). Catalysed by dethiobiotin synthetase: KC8_16265.
Step 5: Dethiobiotin => Biotin. Dethiobiotin + Sulfur donor + 2 S-Adenosyl-L-methionine + 2 e- + 2 H+ <=> Biotin + 2 L-Methionine + 2 5'-Deoxyadenosine (R01078, EC 2.8.1.6). Catalysed by biotin synthase: KC8_14095.

## Reaction sequence 2 (genes listed for only part of it)
Step 1: Malonyl-[acyl-carrier protein] => Malonyl-[acp] methyl ester. S-Adenosyl-L-methionine + Malonyl-[acyl-carrier protein] <=> S-Adenosyl-L-homocysteine + Malonyl-[acp] methyl ester (R09543, EC 2.1.1.197). Catalysed by malonyl-CoA O-methyltransferase: KC8_16270.
Step 2: Malonyl-[acp] methyl ester => 3-Ketoglutaryl-[acp] methyl ester. Malonyl-[acp] methyl ester + Malonyl-[acyl-carrier protein] <=> 3-Ketoglutaryl-[acp] methyl ester + CO2 + Acyl-carrier protein (R10115, EC 2.3.1.179). Catalysed by 3-oxoacyl-[acyl-carrier-protein] synthase II: KC8_03405.
Step 3: 3-Ketoglutaryl-[acp] methyl ester => 3-Hydroxyglutaryl-[acp] methyl ester. 3-Ketoglutaryl-[acp] methyl ester + NADPH + H+ <=> 3-Hydroxyglutaryl-[acp] methyl ester + NADP+ (R10116, EC 1.1.1.100). Catalysed by 3-oxoacyl-[acyl-carrier protein] reductase: KC8_00860, KC8_02360, KC8_03415, KC8_05510, KC8_06490, KC8_07075, KC8_09705, KC8_19605.
Step 4: 3-Hydroxyglutaryl-[acp] methyl ester => Enoylglutaryl-[acp] methyl ester. 3-Hydroxyglutaryl-[acp] methyl ester <=> Enoylglutaryl-[acp] methyl ester + H2O (R10117, EC 4.2.1.59). Catalysed by 3-hydroxyacyl-[acyl-carrier-protein] dehydratase: KC8_07680.
Step 5: Enoylglutaryl-[acp] methyl ester => Glutaryl-[acp] methyl ester. Enoylglutaryl-[acp] methyl ester + NADPH + H+ <=> Glutaryl-[acp] methyl ester + NADP+ (R10118, EC 1.3.1.10). Catalysed by enoyl-[acyl-carrier protein] reductase I: KC8_19965.
Step 6: Glutaryl-[acp] methyl ester => 3-Ketopimeloyl-[acp] methyl ester. Glutaryl-[acp] methyl ester + Malonyl-[acyl-carrier protein] <=> 3-Ketopimeloyl-[acp] methyl ester + CO2 + Acyl-carrier protein (R10119, EC 2.3.1.179). Catalysed by 3-oxoacyl-[acyl-carrier-protein] synthase II: KC8_03405.
Step 7: 3-Ketopimeloyl-[acp] methyl ester => 3-Hydroxypimeloyl-[acp] methyl ester. 3-Ketopimeloyl-[acp] methyl ester + NADPH + H+ <=> 3-Hydroxypimeloyl-[acp] methyl ester + NADP+ (R10120, EC 1.1.1.100). Catalysed by 3-oxoacyl-[acyl-carrier protein] reductase: KC8_00860, KC8_02360, KC8_03415, KC8_05510, KC8_06490, KC8_07075, KC8_09705, KC8_19605.
Step 8: 3-Hydroxypimeloyl-[acp] methyl ester => Enoylpimeloyl-[acp] methyl ester. 3-Hydroxypimeloyl-[acp] methyl ester <=> Enoylpimeloyl-[acp] methyl ester + H2O (R10121, EC 4.2.1.59). Catalysed by 3-hydroxyacyl-[acyl-carrier-protein] dehydratase: KC8_07680.
Step 9: Enoylpimeloyl-[acp] methyl ester => Pimeloyl-[acyl-carrier protein] methyl ester. Enoylpimeloyl-[acp] methyl ester + NADPH + H+ <=> Pimeloyl-[acyl-carrier protein] methyl ester + NADP+ (R10122, EC 1.3.1.10). Catalysed by enoyl-[acyl-carrier protein] reductase I: KC8_19965.
Step 10: Pimeloyl-[acyl-carrier protein] methyl ester => Pimeloyl-[acyl-carrier protein]. Reaction R09725. No gene is listed for this step.

## Further reactions
  8-Amino-7-(carboxyamino)nonanoate => Dethiobiotin. 8-Amino-7-(carboxyamino)nonanoate + ATP <=> Dethiobiotin + ADP + Orthophosphate (R12934, EC 6.3.3.3). Catalysed by dethiobiotin synthetase: KC8_16265.
  Biotin => Biotinyl-5'-AMP. ATP + Biotin <=> Diphosphate + Biotinyl-5'-AMP (R01074, EC 6.3.4.15). Catalysed by BirA family transcriptional regulator, biotin operon repressor / biotin---[acetyl-CoA-carboxylase] ligase: KC8_04140.
  Biotinyl-5'-AMP => Holo-[carboxylase]. Biotinyl-5'-AMP + Apo-[carboxylase] <=> AMP + Holo-[carboxylase] (R05145, EC 6.3.4.15). Catalysed by BirA family transcriptional regulator, biotin operon repressor / biotin---[acetyl-CoA-carboxylase] ligase: KC8_04140.

## Other genes on the map
  KC8_18260: serine palmitoyltransferase [K00654; EC 2.3.1.50]

This pathway is Biotin metabolism - Sphingomonas sp. KC8.
KEGG pathway spkc00780
Class: Metabolism > Metabolism of cofactors and vitamins

Biotin (vitamin H or vitamin B7) is the essential cofactor of biotin-dependent carboxylases, such as pyruvate carboxylase and acetyl-CoA carboxylase. Mammals cannot synthesize biotin, while in bacteria, fungi, and plants it is synthesized from pimelate thioester through different pathways. In E. coli and many organisms, pimelate thioester is derived from malonyl-ACP. The pathway starts with the methylation to malonyl-ACP methyl ester, followed by the fatty acid chain elongation cycle to form pimeloyl-ACP methyl ester, which is then demethylated to form pimeloyl-ACP. Pimeloyl-ACP is converted to biotin through the final four steps in the biotin bicyclic ring assembly, which are conserved among biotin-producing organisms. In B. subtilis, biotin is derived from pimeloyl-ACP formed by oxidative cleavage of long-chain acyl-ACPs. Some bacteria synthesize biotin from pimeloyl-CoA derived from pimelate. Biotin is covalently attached to biotin-dependent carboxylase by biotin protein ligase, also known as holocarboxylase synthase in mammals, to form an active holocarboxylase. After degradation of the biotinylated carboxylase into biocytin, it is further degraded by biotinidase to release free biotin, which is recycled in holocarboxylase synthesis. Biotin is catabolized by beta-oxidation of the valeric acid side chain or oxidation of sulfur in the heterocyclic ring.

## Modules complete in this genome
  Biotin biosynthesis, pimeloyl-ACP/CoA => biotin (M00123)
